A KEGG organism pathway
Organism: Staphylococcus ratti (Prokaryotes > Bacteria > Bacilli > Staphylococcus)
Derived from the reference map by orthology, which does not show that the pathway is active here.

Genes
* recJ (LN051_05260): single-stranded-DNA-specific exonuclease RecJ [K07462; EC 3.1.-.-]
* LN051_03305: single-stranded DNA-binding protein [K03111]
* LN051_09110: single-stranded DNA-binding protein [K03111]
* ssb (LN051_11210): single-stranded DNA-binding protein [K03111]
* recF (LN051_00025): DNA replication/repair protein RecF [K03629]
* recO (LN051_05590): DNA repair protein RecO [K03584]
* recR (LN051_10680): recombination mediator RecR [K06187]
* recA (LN051_06825): recombinase RecA [K03553]
* polA (LN051_05045): DNA polymerase I [K02335; EC 2.7.7.7]
* ruvA (LN051_05230): Holliday junction branch migration protein RuvA [K03550]
* ruvB (LN051_05235): Holliday junction branch migration DNA helicase RuvB [K03551; EC 5.6.2.4]
* recG (LN051_07140): ATP-dependent DNA helicase RecG [K03655; EC 5.6.2.4]
* LN051_05345: ATP-dependent RecD-like DNA helicase [K03581; EC 3.1.11.5]
* LN051_04995: DNA polymerase III subunit alpha [K02337; EC 2.7.7.7]
* LN051_06940: PolC-type DNA polymerase III [K03763; EC 2.7.7.7]
* dnaN (LN051_00010): DNA polymerase III subunit beta [K02338; EC 2.7.7.7]
* dnaX (LN051_10690): DNA polymerase III subunit gamma/tau [K02343; EC 2.7.7.7]
* holA (LN051_05490): DNA polymerase III subunit delta [K02340; EC 2.7.7.7]
* LN051_10645: DNA polymerase III subunit delta' [K02341; EC 2.7.7.7]
* LN051_03865: 3'-5' exonuclease [K02342; EC 2.7.7.7]
* priA (LN051_07230): primosomal protein N' [K04066; EC 5.6.2.4]

Name of this pathway: Homologous recombination - Staphylococcus ratti
KEGG pathway srai03440
Class: Genetic Information Processing > Replication and repair
